TP53 Regulates Transcription of Genes Involved in Cytochrome C Release

Organism: Schizosaccharomyces pombe
Source: Reactome R-SPO-6803204

Inferred computationally, by protein orthology, from the curated human pathway; names of forms and residue numbers follow that pathway's proteins.

Parent pathway: TP53 Regulates Transcription of Cell Death Genes

PMID: 22766503, 15126337, 12402042, 23365256, 15735003, 10807576, 12606722, 15273740, 11684014, 15607964, 11463392, 12851404, 14729977, 7834749, 18676979, 11511362

Steps in order:

1. TRIAP1 binds PRELID1, PRELID3A
Equation: TRIAP1 (SPBC119.18) + PRELID1, PRELID3A → TRIAP1:PRELID1, PRELID3A
Location: mitochondrial intermembrane space
Where:
  PRELID1, PRELID3A = any of PRELID1 (SPAP8A3.10), PRELID3A (SPBC36.10)
  TRIAP1:PRELID1, PRELID3A = complex of TRIAP1 (SPBC119.18), PRELID1, PRELID3A
PMID: 23931759, 26071602
Leads to: step 2

2. TRIAP1:PRELID1, PRELID3A transports PA from the outer to the inner mitochondrial membrane
Equation: PA [mitochondrial outer membrane] → PA [mitochondrial inner membrane]
Catalysed by: TRIAP1:PRELID1, PRELID3A [mitochondrial intermembrane space], lipid carrier activity
Where:
  PA = phosphatidate(2-)
PMID: 23931759, 26071602
Follows, from another pathway: 1-acyl LPA is acylated to PA by AGPAT5 (OM) (in Synthesis of PA)

Genes (3): SPAP8A3.10, SPBC119.18, SPBC36.10